Adenosylcobalamin biosynthesis in Massilia cavernae

Class: Cofactor biosynthesis. Proteins placed by automatic annotation (unreviewed entries).

Sub-pathway: adenosylcobalamin from cob(II)yrinate a,c-diamide
Step 2 of 7: corrinoid adenosyltransferase (EC 2.5.1.17). Genes: cobO (D3872_16080, A0A418XQU0)
  2 cob(II)alamin + reduced [electron-transfer flavoprotein] + 2 ATP = 2 adenosylcob(III)alamin + 2 triphosphate + oxidized [electron-transfer flavoprotein] + 3 H(+) [RHEA:28671]
  2 cob(II)yrinate a,c diamide + reduced [electron-transfer flavoprotein] + 2 ATP = 2 adenosylcob(III)yrinate a,c-diamide + 2 triphosphate + oxidized [electron-transfer flavoprotein] + 3 H(+) [RHEA:11528]
Step 5 of 7: adenosylcobinamide-phosphate guanylyltransferase (EC 2.7.7.62); adenosylcobinamide kinase (EC 2.7.1.156). Genes: D3872_16090 (A0A418XQN3)
  adenosylcob(III)inamide phosphate + GTP + H(+) = adenosylcob(III)inamide-GDP + diphosphate [RHEA:22712]
  adenosylcob(III)inamide + GTP = adenosylcob(III)inamide phosphate + GDP + H(+) [RHEA:15765]
  adenosylcob(III)inamide + ATP = adenosylcob(III)inamide phosphate + ADP + H(+) [RHEA:15769]
Step 7 of 7: adenosylcobinamide-GDP ribazoletransferase (EC 2.7.8.26). Genes: cobS (D3872_16055, A0A418XQR1)
  alpha-ribazole + adenosylcob(III)inamide-GDP = adenosylcob(III)alamin + GMP + H(+) [RHEA:16049]
  alpha-ribazole 5'-phosphate + adenosylcob(III)inamide-GDP = adenosylcob(III)alamin 5'-phosphate + GMP + H(+) [RHEA:23560]

Not placed at a step:
Member: threonine-phosphate decarboxylase (EC 4.1.1.81). Genes: D3872_16100 (A0A418XQL9)
  O-phospho-L-threonine + H(+) = (R)-1-aminopropan-2-yl phosphate + CO2 [RHEA:11492]
Other members. Genes: cobQ (D3872_16110, A0A418XQJ2), cobD (D3872_16095, A0A418XQL2), cobD (D3872_08160, A0A418Y4F2)
